Protein modification > glycosylation > N-linked glycosylation > complex N-glycan maturation > class-II glucosidase II heterodimer > subunit beta
Lactuca sativa, MapMan bin assignment (PLAZA 5.0)

Identifier: 18.1.1.6.2.2
Parent bin: Protein modification > glycosylation > N-linked glycosylation > complex N-glycan maturation > class-II glucosidase II heterodimer

Genes assigned to this bin (2):
- Lsat_1_v5_gn_2_50861
- Lsat_1_v5_gn_6_56060
